Bacteriochlorophyll biosynthesis in Moorena bouillonii PNG

Class: Porphyrin-containing compound metabolism. Proteins placed by automatic annotation (unreviewed entries).

Member: ferredoxin:protochlorophyllide reductase (ATP-dependent) (EC 1.3.7.7). Genes: chlB (BJP37_03350, A0A1U7MX00)
  chlorophyllide a + oxidized 2[4Fe-4S]-[ferredoxin] + 2 ADP + 2 phosphate = protochlorophyllide a + reduced 2[4Fe-4S]-[ferredoxin] + 2 ATP + 2 H2O [RHEA:28202]
